A KEGG organism pathway
Organism: Mycolicibacterium tokaiense (Prokaryotes > Bacteria > Actinomycetota > Mycolicibacterium)
Projected from a reference pathway through KEGG orthologs, so not all of it need apply to this organism.

[Reaction sequence 1]
1. D-Fructose 6-phosphate => D-Glucosamine 6-phosphate. L-Glutamine + D-Fructose 6-phosphate <=> L-Glutamate + D-Glucosamine 6-phosphate (R00768, EC 2.6.1.16). Catalysed by glutamine---fructose-6-phosphate transaminase (isomerizing): glmS_1 (MTOK_22550), glmS_2 (MTOK_33250).
2. D-Glucosamine 6-phosphate <=> alpha-D-Glucosamine 1-phosphate. alpha-D-Glucosamine 1-phosphate <=> D-Glucosamine 6-phosphate (R02060, EC 5.4.2.10). Catalysed by phosphoglucosamine mutase: glmM (MTOK_33090).
3. alpha-D-Glucosamine 1-phosphate => N-Acetyl-alpha-D-glucosamine 1-phosphate. Acetyl-CoA + alpha-D-Glucosamine 1-phosphate <=> CoA + N-Acetyl-alpha-D-glucosamine 1-phosphate (R05332, EC 2.3.1.157). Catalysed by bifunctional UDP-N-acetylglucosamine pyrophosphorylase / glucosamine-1-phosphate N-acetyltransferase: glmU (MTOK_06810).
4. N-Acetyl-alpha-D-glucosamine 1-phosphate => UDP-N-acetyl-alpha-D-glucosamine. UTP + N-Acetyl-alpha-D-glucosamine 1-phosphate <=> Diphosphate + UDP-N-acetyl-alpha-D-glucosamine (R00416, EC 2.7.7.23). Catalysed by bifunctional UDP-N-acetylglucosamine pyrophosphorylase / glucosamine-1-phosphate N-acetyltransferase: glmU.
5. UDP-N-acetyl-alpha-D-glucosamine => UDP-N-acetyl-3-(1-carboxyvinyl)-D-glucosamine. Phosphoenolpyruvate + UDP-N-acetyl-alpha-D-glucosamine <=> UDP-N-acetyl-3-(1-carboxyvinyl)-D-glucosamine + Orthophosphate (R00660, EC 2.5.1.7). Catalysed by UDP-N-acetylglucosamine 1-carboxyvinyltransferase: murA (MTOK_01190).
6. UDP-N-acetyl-3-(1-carboxyvinyl)-D-glucosamine => UDP-N-acetylmuramate. UDP-N-acetylmuramate + NAD+ <=> UDP-N-acetyl-3-(1-carboxyvinyl)-D-glucosamine + NADH + H+ (R03191, EC 1.3.1.98). Catalysed by UDP-N-acetylmuramate dehydrogenase: murB (MTOK_29450). Alternatively: UDP-N-acetylmuramate + NADP+ <=> UDP-N-acetyl-3-(1-carboxyvinyl)-D-glucosamine + NADPH + H+ (R03192, EC 1.3.1.98). Catalysed by UDP-N-acetylmuramate dehydrogenase: murB.

[Reaction sequence 2]
1. alpha-D-Glucose => alpha-D-Glucose 6-phosphate. ATP + alpha-D-Glucose <=> ADP + alpha-D-Glucose 6-phosphate (R01786, EC 2.7.1.2). Catalysed by glucokinase: MTOK_31590. Alternatively: Polyphosphate + alpha-D-Glucose <=> Polyphosphate + alpha-D-Glucose 6-phosphate (R02189, EC 2.7.1.63). Catalysed by polyphosphate glucokinase: MTOK_41930.
2. alpha-D-Glucose 6-phosphate <=> D-Glucose 1-phosphate. D-Glucose 1-phosphate <=> alpha-D-Glucose 6-phosphate (R00959, EC 5.4.2.2). Catalysed by phosphoglucomutase: pgm (MTOK_37980).
3. D-Glucose 1-phosphate <=> UDP-glucose. UTP + D-Glucose 1-phosphate <=> Diphosphate + UDP-glucose (R00289, EC 2.7.7.9). Catalysed by UTP--glucose-1-phosphate uridylyltransferase: galU (MTOK_28260).

[Reaction sequence 3]
1. D-Fructose 6-phosphate <=> D-Mannose 6-phosphate. D-Mannose 6-phosphate <=> D-Fructose 6-phosphate (R00772, EC 5.3.1.8). Catalysed by mannose-6-phosphate isomerase: manA (MTOK_35200).
2. D-Mannose 6-phosphate <=> D-Mannose 1-phosphate (R01818, EC 5.4.2.8). Catalysed by phosphomannomutase: MTOK_34340, manB_2 (MTOK_35180).
3. D-Mannose 1-phosphate <=> GDP-mannose. GTP + D-Mannose 1-phosphate <=> Diphosphate + GDP-mannose (R00885, EC 2.7.7.13). Catalysed by mannose-1-phosphate guanylyltransferase: manB_1 (MTOK_35110).

[Reaction sequence 4]
1. alpha-D-Galactose => alpha-D-Galactose 1-phosphate. ATP + alpha-D-Galactose <=> ADP + alpha-D-Galactose 1-phosphate (R01092, EC 2.7.1.6). Catalysed by galactokinase: galK (MTOK_13430).
2. alpha-D-Galactose 1-phosphate <=> UDP-alpha-D-galactose. UDP-glucose + alpha-D-Galactose 1-phosphate <=> D-Glucose 1-phosphate + UDP-alpha-D-galactose (R00955, EC 2.7.7.12). Catalysed by UDPglucose--hexose-1-phosphate uridylyltransferase: galT (MTOK_13420).

[Reaction sequence 5]
1. UDP-glucose <=> UDP-alpha-D-galactose (R00291, EC 5.1.3.2). Catalysed by UDP-glucose 4-epimerase: MTOK_21190, MTOK_22570, MTOK_29610.
2. UDP-alpha-D-galactose <=> UDP-alpha-D-galactofuranose (R00505, EC 5.4.99.9). Catalysed by UDP-galactopyranose mutase: glf (MTOK_18220).

[Further reactions]
- UDP-glucose => UDP-glucuronate. UDP-glucose + H2O + 2 NAD+ <=> UDP-glucuronate + 2 NADH + 2 H+ (R00286, EC 1.1.1.22). Catalysed by UDPglucose 6-dehydrogenase: MTOK_08890.
- D-Glucosamine 6-phosphate => D-Fructose 6-phosphate. D-Glucosamine 6-phosphate + H2O <=> D-Fructose 6-phosphate + Ammonia (R00765, EC 3.5.99.6). Catalysed by glucosamine-6-phosphate deaminase: nagB (MTOK_06180).
- N-Acetyl-D-glucosamine 6-phosphate => D-Glucosamine 6-phosphate. N-Acetyl-D-glucosamine 6-phosphate + H2O <=> D-Glucosamine 6-phosphate + Acetate (R02059, EC 3.5.1.25). Catalysed by N-acetylglucosamine-6-phosphate deacetylase: nagA (MTOK_06190).
- N-Acetyl-D-glucosamine => N-Acetyl-D-glucosamine 6-phosphate. Protein N(pi)-phospho-L-histidine + N-Acetyl-D-glucosamine <=> Protein histidine + N-Acetyl-D-glucosamine 6-phosphate (R05199, EC 2.7.1.193). Catalysed by sugar PTS system EIIA component: MTOK_06170; N-acetylglucosamine PTS system EIICBA or EIICB component: MTOK_06160.
- Chitobiose => N-Acetyl-D-glucosamine. Chitobiose + H2O <=> 2 N-Acetyl-D-glucosamine (R00022, EC 3.2.1.52). Catalysed by beta-N-acetylhexosaminidase: MTOK_10310.
- N-Acetylmuramate => N-Acetylmuramic acid 6-phosphate. N-Acetylmuramate + Protein N(pi)-phospho-L-histidine <=> N-Acetylmuramic acid 6-phosphate + Protein histidine (R08559, EC 2.7.1.192). Catalysed by sugar PTS system EIIA component: MTOK_06170.
- alpha-D-Glucose 6-phosphate <=> beta-D-Fructose 6-phosphate (R02740, EC 5.3.1.9). Catalysed by glucose-6-phosphate isomerase: pgi (MTOK_27760).
- alpha-D-Glucose 6-phosphate <=> D-Fructose 6-phosphate (R13199, EC 5.3.1.9). Catalysed by glucose-6-phosphate isomerase: pgi.
- D-Glucose 1-phosphate <=> ADP-glucose. ATP + D-Glucose 1-phosphate <=> Diphosphate + ADP-glucose (R00948, EC 2.7.7.27). Catalysed by glucose-1-phosphate adenylyltransferase: glgC (MTOK_03180).
- D-Glucose 1-phosphate <=> CDP-glucose. CTP + D-Glucose 1-phosphate <=> Diphosphate + CDP-glucose (R00956, EC 2.7.7.33). Catalysed by glucose-1-phosphate cytidylyltransferase: MTOK_30660.
- D-Glucose 1-phosphate => dTDP-glucose. dTTP + D-Glucose 1-phosphate <=> Diphosphate + dTDP-glucose (R02328, EC 2.7.7.24). Catalysed by glucose-1-phosphate thymidylyltransferase: MTOK_08860, MTOK_50060.
- UDP-L-arabinose <=> UDP-L-arabinofuranose (R09009, EC 5.4.99.9). Catalysed by UDP-galactopyranose mutase: glf.
- GDP-mannose => GDP-D-mannuronate. GDP-mannose + H2O + 2 NAD+ <=> GDP-D-mannuronate + 2 NADH + 2 H+ (R00880, EC 1.1.1.132). Catalysed by GDP-mannose 6-dehydrogenase: algD (MTOK_31270).
- D-Fructose => D-Fructose 6-phosphate. ATP + D-Fructose <=> ADP + D-Fructose 6-phosphate (R00760, EC 2.7.1.4). Catalysed by fructokinase: MTOK_27320.
- D-Glucose => alpha-D-Glucose 6-phosphate. Protein N(pi)-phospho-L-histidine + D-Glucose <=> Protein histidine + alpha-D-Glucose 6-phosphate (R02738, EC 2.7.1.199). Catalysed by sugar PTS system EIIA component: MTOK_06170.

This pathway is Amino sugar and nucleotide sugar metabolism - Mycolicibacterium tokaiense.
KEGG pathway mty00520
Class: Metabolism > Glycan biosynthesis and metabolism

[Modules complete in this genome]
- UDP-Glc biosynthesis, Glc => UDP-Glc (M00549)
- UDP-Gal biosynthesis, Gal => UDP-Gal (M00554)
- UDP-GlcNAc biosynthesis, prokaryotes, Fru-6P => UDP-GlcNAc (M00909)
- UDP-MurNAc biosynthesis, Fru-6P => UDP-MurNAc (M00995)
- UDP-Galf biosynthesis, UDP-Glc => UDP-Galf (M01004)
- GDP-Man biosynthesis, Fru-6P => GDP-Man (M01000)
